Lipid IV(A) biosynthesis in Thalassospira xianhensis MCCC 1A02616

Class: Glycolipid biosynthesis. Proteins placed by automatic annotation (unreviewed entries).

Sub-pathway: lipid IV(A) from (3R)-3-hydroxytetradecanoyl-[acyl-carrier-protein] and UDP-N-acetyl-alpha-D-glucosamine
Step 1 of 6: acyl-[acyl-carrier-protein]--UDP-N-acetylglucosamine O-acyltransferase (EC 2.3.1.129). Genes: lpxA (TH5_05330, A0A367UFL1)
  a (3R)-hydroxyacyl-[ACP] + UDP-N-acetyl-alpha-D-glucosamine = a UDP-3-O-[(3R)-3-hydroxyacyl]-N-acetyl-alpha-D-glucosamine + holo-[ACP] [RHEA:67812]
Step 6 of 6: tetraacyldisaccharide 4'-kinase (EC 2.7.1.130). Genes: lpxK (TH5_13680, A0A367UEG9)
  a lipid A disaccharide + ATP = a lipid IVA + ADP + H(+) [RHEA:67840]
